D-Amino acid metabolism - Candidatus Protochlamydia amoebophila
KEGG pathway pcu00470
Organism: Candidatus Protochlamydia amoebophila (Prokaryotes > Bacteria > Chlamydiota > Protochlamydia)
The steps and any description are KEGG's general ones. This genome's genes are matched to them by orthology.
Class: Metabolism > Metabolism of other amino acids

Reactions:
- L-Alanine <=> D-Alanine (R00401, EC 5.1.1.1). Catalysed by Alr-MurF fusion protein: PC_RS03020.
- D-Alanine => D-Alanyl-D-alanine. ATP + 2 D-Alanine <=> ADP + Orthophosphate + D-Alanyl-D-alanine (R01150, EC 6.3.2.4). Catalysed by D-alanine-D-alanine ligase: PC_RS06010.
- D-Glutamate => UDP-N-acetylmuramoyl-L-alanyl-D-glutamate. ATP + UDP-N-acetylmuramoyl-L-alanine + D-Glutamate <=> ADP + Orthophosphate + UDP-N-acetylmuramoyl-L-alanyl-D-glutamate (R02783, EC 6.3.2.9). Catalysed by UDP-N-acetylmuramoylalanine--D-glutamate ligase: PC_RS06030.
- L-Glutamate <=> D-Glutamate (R00260, EC 5.1.1.3). Catalysed by glutamate racemase: PC_RS08885.
- LL-2,6-Diaminoheptanedioate <=> meso-2,6-Diaminoheptanedioate (R02735, EC 5.1.1.7). Catalysed by diaminopimelate epimerase: PC_RS02155.
